A KEGG organism pathway
Organism: Penicillium rubens (Eukaryotes > Fungi > Ascomycetes > Eurotiomycetes)
Derived from the reference map by orthology, which does not show that the pathway is active here.

## Interactions and regulation (reference wiring, genes placed by orthology)
* Key: -> activation, -| inhibition, => induced expression, =| repressed expression, --- binding, -+- dissociation, ..> indirect effect, -/- lost interaction, ... state change.
* D-Glucose is linked to N7525_002945 [GNAI]/N7525_003002 [GNAI] (relation type not given)
* N7525_002945 [GNAI]/N7525_003002 [GNAI] -> N7525_001435 [adenylate cyclase]
* N7525_002606 [KRAS] group (N7525_002606 [KRAS], N7525_003647 [KRAS], N7525_007070 [KRAS], N7525_009266 [KRAS]) -> N7525_001435 [adenylate cyclase]
* N7525_005989 [HORMAD] -| N7525_003637 [SWE1] (phosphorylation, indirect effect)
* N7525_003637 [SWE1] -| N7525_001585 [CDC28] (phosphorylation)
* the complex of N7525_002524 [MAD2] + N7525_002912 [MAD1] -| the complex of N7525_009230 [APC1] group (N7525_009230 [APC1], N7525_005284 [APC2], N7525_010293 [APC4], N7525_009170 [APC5], N7525_008076 [APC6], N7525_008062 [APC8], N7525_010353 [APC10], N7525_007924 [APC11]) + N7525_010396 [CDC20]
* N7525_004738 [PKA]/N7525_009823 [PKA] -> N7525_003670 [EFG1] (phosphorylation)
* N7525_001962 [ESP1] -| the complex of N7525_001314 [SMC3] + N7525_009097 [SMC1] + N7525_004065 [REC8] + N7525_006714 [STAG1_2]; N7525_000802 [CDC14]
* N7525_000802 [CDC14] -> N7525_001585 [CDC28] (indirect effect)
* N7525_001962 [ESP1] -| the complex of N7525_001314 [SMC3] + N7525_009097 [SMC1] + N7525_004065 [REC8] + N7525_006714 [STAG1_2]
* N7525_004738 [PKA]/N7525_009823 [PKA] -| N7525_002435 [RIM15] (phosphorylation)
* N7525_001585 [CDC28] -> N7525_006920 [CDC6] (phosphorylation)
* N7525_006920 [CDC6] --- N7525_011004 [ORC1] group (N7525_011004 [ORC1], N7525_004792 [ORC2], N7525_007693 [ORC3], N7525_010004 [ORC4], N7525_004203 [ORC5], N7525_006526 [ORC6])
* N7525_011004 [ORC1] group --- N7525_008100 [MCM5] group (N7525_008100 [MCM5], N7525_004344 [MCM7], N7525_010706 [MCM4], N7525_002497 [MCM2], N7525_010911 [MCM3], N7525_007653 [MCM6])
* the complex of N7525_008088 [PPP2R5]/Pc21g15490 [PPP2R5] + N7525_000770 [PPP2R1] group (N7525_000770 [PPP2R1], Pc18g02160 [PPP2R1], N7525_006480 [PPP2C], Pc21g20690 [PPP2C]) -> N7525_004065 [REC8] (indirect effect)
* N7525_010273 [CDC45] --- N7525_008100 [MCM5] group
* the complex of N7525_009249 [CDC7] + N7525_001753 [DBF4] -> N7525_008100 [MCM5] group (phosphorylation)

## Genes
* N7525_001435: uncharacterized protein [K01768; EC 4.6.1.1]
* N7525_005277: uncharacterized protein [K02178; EC 2.7.11.1]
* N7525_008100: uncharacterized protein [K02209; EC 5.6.2.3]
* N7525_004344: DNA replication licensing factor MCM7 [K02210; EC 5.6.2.3]
* N7525_010706: uncharacterized protein [K02212; EC 5.6.2.3]
* N7525_006920: uncharacterized protein [K02213]
* N7525_009249: uncharacterized protein [K02214; EC 2.7.11.1]
* N7525_005968: uncharacterized protein [K02216; EC 2.7.11.1]
* N7525_001753: uncharacterized protein [K02309]
* N7525_001962: uncharacterized protein [K02365; EC 3.4.22.49]
* N7525_002524: uncharacterized protein [K02537]
* N7525_002497: uncharacterized protein [K02540; EC 5.6.2.3]
* N7525_010911: uncharacterized protein [K02541; EC 5.6.2.3]
* N7525_007653: uncharacterized protein [K02542; EC 5.6.2.3]
* N7525_011004: ATPase AAA-type core [K02603]
* N7525_004792: uncharacterized protein [K02604]
* N7525_007693: uncharacterized protein [K02605]
* N7525_010004: uncharacterized protein [K02606]
* N7525_004203: uncharacterized protein [K02607]
* N7525_006526: uncharacterized protein [K02608]
* N7525_005783: uncharacterized protein [K02830; EC 3.1.11.2]
* N7525_003637: uncharacterized protein [K03114; EC 2.7.11.1]
* N7525_009230: uncharacterized protein [K03348]
* N7525_005284: uncharacterized protein [K03349]
* N7525_010293: Anaphase-promoting complex subunit 4 [K03351]
* N7525_009170: uncharacterized protein [K03352]
* N7525_008076: uncharacterized protein [K03353]
* N7525_008062: uncharacterized protein [K03355]
* N7525_010353: uncharacterized protein [K03357]
* N7525_007924: uncharacterized protein [K03358]
* N7525_010396: uncharacterized protein [K03363]
* N7525_000770: uncharacterized protein [K03456]
* Pc18g02160: Pc18g02160 [K03456]
* N7525_004738: uncharacterized protein [K04345; EC 2.7.11.11]
* N7525_009823: uncharacterized protein [K04345; EC 2.7.11.11]
* N7525_006480: uncharacterized protein [K04382; EC 3.1.3.16]
* Pc21g20690: Pc21g20690 [K04382; EC 3.1.3.16]
* N7525_001585: uncharacterized protein [K04563; EC 2.7.11.22]
* N7525_002945: uncharacterized protein [K04630]
* N7525_003002: uncharacterized protein [K04630]
* N7525_000373: Phosphoprotein phosphatase PPZ [K06269; EC 3.1.3.16]
* N7525_010768: Serine/threonine-specific protein phosphatase/bis(5-nucleosyl)-tetraphosphatase [K06269; EC 3.1.3.16]
* Pc16g09820: Pc16g09820 [K06269; EC 3.1.3.16]
* Pc18g06430: Pc18g06430 [K06269; EC 3.1.3.16]
* N7525_010273: uncharacterized protein [K06628]
* N7525_009097: uncharacterized protein [K06636]
* N7525_000802: uncharacterized protein [K06639; EC 3.1.3.16, 3.1.3.48]
* N7525_001314: uncharacterized protein [K06669]
* N7525_006714: uncharacterized protein [K06671]
* N7525_002912: uncharacterized protein [K06679]
* N7525_004317: uncharacterized protein [K07203; EC 2.7.11.1]
* N7525_002606: uncharacterized protein [K07827]
* N7525_003647: uncharacterized protein [K07827]
* N7525_007070: uncharacterized protein [K07827]
* N7525_009266: uncharacterized protein [K07827]
* N7525_006385: uncharacterized protein [K08139]
* N7525_009950: uncharacterized protein [K08139]
* N7525_007767: uncharacterized protein [K10872]
* N7525_004960: Winged helix-turn-helix transcription repressor DNA-binding [K10878]
* N7525_008088: uncharacterized protein [K11584]
* Pc21g15490: Pc21g15490 [K11584]
* N7525_008953: uncharacterized protein [K12761; EC 2.7.11.1]
* N7525_003670: uncharacterized protein [K12763]
* N7525_001836: uncharacterized protein [K12765; EC 2.7.11.1]
* N7525_002435: uncharacterized protein [K12767; EC 2.7.11.36]
* N7525_005989: uncharacterized protein [K12778]
* N7525_004065: uncharacterized protein [K12780]

Name of this pathway: Meiosis - yeast - Penicillium rubens
KEGG pathway pcs04113
Class: Cellular Processes > Cell growth and death
